Pathway: alpha-Linolenic acid metabolism - Proteus hauseri
KEGG pathway phau00592
Organism: Proteus hauseri (Prokaryotes > Bacteria > Enterobacteria > Proteus)
Projected from a reference pathway through KEGG orthologs, so not all of it need apply to this organism.
Class: Metabolism > Lipid metabolism

Reactions
  3-Oxo-OPC8-CoA => OPC6-CoA. OPC6-CoA + Acetyl-CoA <=> CoA + 3-Oxo-OPC8-CoA (R07891, EC 2.3.1.16). Catalysed by acetyl-CoA acyltransferase: PH4a_00800, PH4a_09120.
  3-Oxo-OPC6-CoA => OPC4-CoA. OPC4-CoA + Acetyl-CoA <=> CoA + 3-Oxo-OPC6-CoA (R07895, EC 2.3.1.16). Catalysed by acetyl-CoA acyltransferase: PH4a_00800, PH4a_09120.
  3-Oxo-OPC4-CoA => (+)-7-Isojasmonic acid CoA. (+)-7-Isojasmonic acid CoA + Acetyl-CoA <=> CoA + 3-Oxo-OPC4-CoA (R07899, EC 2.3.1.16). Catalysed by acetyl-CoA acyltransferase: PH4a_00800, PH4a_09120.
  Phosphatidylcholine => (9Z,12Z,15Z)-Octadecatrienoic acid. Phosphatidylcholine + H2O <=> 1-Acyl-sn-glycero-3-phosphocholine + (9Z,12Z,15Z)-Octadecatrienoic acid (R07859, EC 3.1.1.4). Catalysed by phospholipase A1/A2: PH4a_08190.
  Phosphatidylcholine => (9Z,12Z,15Z)-Octadecatrienoic acid. Phosphatidylcholine + H2O <=> 2-Acyl-sn-glycero-3-phosphocholine + (9Z,12Z,15Z)-Octadecatrienoic acid (R07860, EC 3.1.1.32). Catalysed by phospholipase A1/A2: PH4a_08190.
